Thiamine biosynthesis in Bombilactobacillus bombi BI-2.5

Genome GCF_003522965.1 (Bacilli); 5 of 11 orthologous groups present.

- ThiD, Hydroxymethylpyrimidine/phosphomethylpyrimidine kinase (COG0351; EC 2.7.1.49;EC 2.7.4.7): DS830_RS07595 (WP_118900096.1, 265 aa), DS830_RS07805 (WP_118908907.1, 277 aa)
  4-amino-5-hydroxymethyl-2-methylpyrimidine + ATP = 4-amino-2-methyl-5-(phosphooxymethyl)pyrimidine + ADP + H(+); 4-amino-2-methyl-5-(phosphooxymethyl)pyrimidine + ATP = 4-amino-2-methyl-5-(diphosphooxymethyl)pyrimidine + ADP
- ThiE, Thiamine monophosphate synthase (COG0352; EC 2.5.1.3): DS830_RS07800 (WP_118908906.1, 218 aa)
  (1) 2-[(2R,5Z)-2-carboxy-4-methylthiazol-5(2H)-ylidene]ethyl phosphate + 4-amino-2-methyl-5-(diphosphooxymethyl)pyrimidine + 2 H(+) = thiamine phosphate + CO2 + diphosphate. (2) 2-(2-carboxy-4-methylthiazol-5-yl)ethyl phosphate + 4-amino-2-methyl-5-(diphosphooxymethyl)pyrimidine + 2 H(+) = thiamine phosphate + CO2 + diphosphate. (3) 4-methyl-5-(2-phosphooxyethyl)-thiazole + 4-amino-2-methyl-5-(diphosphooxymethyl)pyrimidine + H(+) = thiamine phosphate + diphosphate
- ThiI, Adenylyl- and sulfurtransferase ThiI (COG0301; EC 2.8.1.4): DS830_RS03940 (WP_118908323.1, 405 aa)
  [ThiI sulfur-carrier protein]-S-sulfanyl-L-cysteine + a uridine in tRNA + 2 reduced [2Fe-2S]-[ferredoxin] + ATP + H(+) = [ThiI sulfur-carrier protein]-L-cysteine + a 4-thiouridine in tRNA + 2 oxidized [2Fe-2S]-[ferredoxin] + AMP + diphosphate
- ThiM, Hydroxyethylthiazole kinase (COG2145; EC 2.7.1.50): DS830_RS07810 (WP_118908908.1, 267 aa)
  5-(2-hydroxyethyl)-4-methylthiazole + ATP = 4-methyl-5-(2-phosphooxyethyl)-thiazole + ADP + H(+)
- ThiN, Thiamine pyrophosphokinase (COG1564; EC 2.7.6.2): DS830_RS02205 (WP_118901201.1, 214 aa)
  thiamine + ATP = thiamine diphosphate + AMP + H(+)
Not found in this genome: ThiC (COG0422), ThiS (COG2104), ThiG (COG2022), ThiH (COG1060), ThiL (COG0611), ThiR (COG1992)
